Type VII secretion system in Corynebacterium diphtheriae NCTC11397

Genome GCF_001457455.1 (Actinomycetota); 2 of 11 orthologous groups present.

- EccB, Type VII secretion system protein EccB (COG6049): AT687_RS02365 (WP_014310045.1, 432 aa)
- EccC, Type VII secretion system protein EccC (COG6062): AT687_RS02385 (WP_041740610.1, 1161 aa)
Not found in this genome: EccA (COG1223), EccE (COG6050), EspE (COG6052), EspF (COG6053), EspG (COG6054), EspH (COG6055), EspJ (COG6056), EspK (COG6057), EssA (COG6051)
